# External stimuli response > gravity > sensing and signalling > ubiquitin protein ligase (WAV3)

Organism: Magnolia biondii
Source: MapMan bin assignment (PLAZA 5.0)

Genes assigned to this bin (2):
- MBI16_g17834_MAGBIO
- MBI16_g36427_MAGBIO

Identifier: 26.3.1.6
Parent bin: External stimuli response > gravity > sensing and signalling
